Calvin cycle in Lutimaribacter pacificus

Class: Carbohydrate biosynthesis. Proteins placed by automatic annotation (unreviewed entries).

Member: fructose-bisphosphate aldolase (EC 4.1.2.13). Genes: SAMN05444142_105274 (A0A1H0FCL2)
  beta-D-fructose 1,6-bisphosphate = D-glyceraldehyde 3-phosphate + dihydroxyacetone phosphate [RHEA:14729]
